Path2Models BMID000000142102: Isoquinoline alkaloid biosynthesis
Organism: Encephalitozoon hellem (strain ATCC 50504)
2 reactions and 1 gene.
The model assigns no subsystems; reactions are grouped by the KEGG pathway of their KEGG reaction, so a group may be only a fragment of its pathway. Arrows are two-way because the pipeline did not curate directions.

- H2O + dopamine + NAD(+) <=> H(+) + NADH(2-) + dioxygen + tyramine in the intracellular. Monophenol,L-dopa:oxygen oxidoreductase (EC 1.14.13.-, 1.14.18.1), encoded by EHEL_101630.
- dioxygen + 2 L-tyrosine zwitterion <=> 2 L-dopa zwitterion in the intracellular. 1,2-Benzenediol:oxygen oxidoreductase (EC 1.10.3.1, 1.14.18.1), encoded by EHEL_101630.